Multi-process regulation > TOR (Target Of Rapamycin) signalling > TORC complex
Brassica napus, MapMan bin assignment (PLAZA 5.0)

Identifier: 27.10.1
Parent bin: Multi-process regulation > TOR (Target Of Rapamycin) signalling
Child terms with annotated genes: Multi-process regulation > TOR (Target Of Rapamycin) signalling > TORC complex > phosphatidylinositol kinase component TOR (4); Multi-process regulation > TOR (Target Of Rapamycin) signalling > TORC complex > regulatory component RAPTOR (4); Multi-process regulation > TOR (Target Of Rapamycin) signalling > TORC complex > regulatory component LST8 (4)

Multi-process regulation > TOR (Target Of Rapamycin) signalling > TORC complex > phosphatidylinositol kinase component TOR (4):
A06p03390 C05p34110 C06p04900 A05p20360

Multi-process regulation > TOR (Target Of Rapamycin) signalling > TORC complex > regulatory component RAPTOR (4):
- A03p36350
- A05p39970
- C03p43970
- C05p59010

Multi-process regulation > TOR (Target Of Rapamycin) signalling > TORC complex > regulatory component LST8 (4):
- A05p31660
- A09p57830
- C05p48040
- C08p41070
